phosphatidylcholine biosynthesis IV in Minicystis rosea
Subsystem of Minicystis-rosea (paromita98/RECONSTRUCTION-OF-GENOME-SCALE-METABOLIC-MODEL), a genome-scale metabolic model of Minicystis rosea. It holds 3 reactions.

reaction | equation | compartment | EC | gene rule | PMID
S-Adenosyl-L-methionine:ethanolamine-phosphate N-methyltransferase | S-Adenosyl-L-methionine + Phosphoethanolamine ⇌ H+ + S-Adenosyl-homocysteine + N-Methylethanolamine phosphate | cytosol | 2.1.1.103 | - | -
S-Adenosyl-L-methionine:phosphodimethylethanolamine N-methyltransferase | H+ + S-Adenosyl-homocysteine + Phosphocholine → S-Adenosyl-L-methionine + Phosphodimethylethanolamine | cytosol | 2.1.1.103 | - | -
S-Adenosyl-L-methionine:methylethanolamine phosphate N-methyltransferase | S-Adenosyl-L-methionine + N-Methylethanolamine phosphate → H+ + S-Adenosyl-homocysteine + Phosphodimethylethanolamine | cytosol | 2.1.1.103 | - | -